# Lipid metabolism > lipid degradation > fatty acid degradation > peroxisomal long-chain acyl-CoA synthetase (LACS6/7)

Organism: Physcomitrium patens
Source: MapMan bin assignment (PLAZA 5.0)

Genes assigned to this bin (4):
- LOC112275069 (long chain acyl-CoA synthetase 6, peroxisomal)
- Pp3c18_21068
- LOC112274403 (long chain acyl-CoA synthetase 6, peroxisomal)
- Pp3c18_21060

Identifier: 5.7.3.1
Parent bin: Lipid metabolism > lipid degradation > fatty acid degradation
